L-tryptophan biosynthesis in Marinoscillum furvescens DSM 4134

Class: Amino-acid biosynthesis. Proteins placed by automatic annotation (unreviewed entries).

Sub-pathway: L-tryptophan from chorismate
Step 2 of 5: anthranilate phosphoribosyltransferase (EC 2.4.2.18). Genes: trpD (C7460_11268, A0A3D9L314)
  N-(5-phospho-beta-D-ribosyl)anthranilate + diphosphate = 5-phospho-alpha-D-ribose 1-diphosphate + anthranilate [RHEA:11768]
Step 3 of 5: phosphoribosylanthranilate isomerase (EC 5.3.1.24). Genes: trpF (C7460_11270, A0A3D9L3C2)
  N-(5-phospho-beta-D-ribosyl)anthranilate = 1-(2-carboxyphenylamino)-1-deoxy-D-ribulose 5-phosphate [RHEA:21540]
Step 4 of 5: indole-3-glycerol-phosphate synthase (EC 4.1.1.48). Genes: trpC (C7460_11269, A0A3D9L1J0)
  1-(2-carboxyphenylamino)-1-deoxy-D-ribulose 5-phosphate + H(+) = (1S,2R)-1-C-(indol-3-yl)glycerol 3-phosphate + CO2 + H2O [RHEA:23476]
Step 5 of 5: tryptophan synthase (EC 4.2.1.20). Genes: trpA (C7460_11272, A0A3D9L136), trpB (C7460_11271, A0A3D9L3A0)
  (1S,2R)-1-C-(indol-3-yl)glycerol 3-phosphate + L-serine = D-glyceraldehyde 3-phosphate + L-tryptophan + H2O [RHEA:10532]

Not placed at a step:
Other members. Genes: C7460_11934 (A0A3D9KYP5)
